AGORA2 Eggerthella lenta DSM 11863: Histidine metabolism
Organism: Eggerthella lenta DSM 11863
16 reactions and 32 genes.

1. ATP phosphoribosyltransferase, EC 2.4.2.17
   ATP + 5-Phospho-alpha-D-ribose 1-diphosphate → Diphosphate + 1-(5-Phosphoribosyl)-ATP  (cytosol)
   Genes: (Eggerthella_lenta_DSM11863.CDS.2661 or Eggerthella_lenta_DSM11863.CDS.2661_CDS) or ((Eggerthella_lenta_DSM11863.CDS.2661 or Eggerthella_lenta_DSM11863.CDS.2661_CDS) and unknown gene)

2. phosphoribosyl-ATP pyrophosphatase, EC 3.6.1.31
   H2O + 1-(5-Phosphoribosyl)-ATP → H+ + Diphosphate + 1-(5-Phosphoribosyl)-AMP  (cytosol)
   Genes: (Eggerthella_lenta_DSM11863.CDS.40 or Eggerthella_lenta_DSM11863.CDS.40_CDS) and (Eggerthella_lenta_DSM11863.CDS.2653 or Eggerthella_lenta_DSM11863.CDS.2653_CDS)

3. phosphoribosyl-AMP cyclohydrolase, EC 3.5.4.19
   H2O + 1-(5-Phosphoribosyl)-AMP → 1-(5-Phosphoribosyl)-5-[(5-phosphoribosylamino)methylideneamino]imidazole-4-carboxamide  (cytosol)
   Genes: (Eggerthella_lenta_DSM11863.CDS.2653_CDS or Eggerthella_lenta_DSM11863.CDS.2653) and (Eggerthella_lenta_DSM11863.CDS.40_CDS or Eggerthella_lenta_DSM11863.CDS.40)

4. 1-(5-phosphoribosyl)-5-[(5-phosphoribosylamino)methylideneamino)imidazole-4-carboxamide isomerase, EC 5.3.1.16
   1-(5-Phosphoribosyl)-5-[(5-phosphoribosylamino)methylideneamino]imidazole-4-carboxamide ⇌ 5-[(5-phospho-1-deoxyribulos-1-ylamino)methylideneamino]-1-(5-phosphoribosyl)imidazole-4-carboxamide  (cytosol)
   Genes: Eggerthella_lenta_DSM11863.CDS.2655 or Eggerthella_lenta_DSM11863.CDS.2655_CDS

5. Imidazole-glycerol-3-phosphate synthase, EC 2.4.2.-
   L-glutamine + 5-[(5-phospho-1-deoxyribulos-1-ylamino)methylideneamino]-1-(5-phosphoribosyl)imidazole-4-carboxamide → 5-Amino-1-(5-Phospho-D-ribosyl)imidazole-4-carboxamide + D-erythro-1-(Imidazol-4-yl)glycerol 3-phosphate + L-glutamate + H+  (cytosol)
   Genes: (Eggerthella_lenta_DSM11863.CDS.2656_CDS or Eggerthella_lenta_DSM11863.CDS.2656) and (Eggerthella_lenta_DSM11863.CDS.2654_CDS or Eggerthella_lenta_DSM11863.CDS.2654)

6. imidazoleglycerol-phosphate dehydratase, EC 4.2.1.19
   D-erythro-1-(Imidazol-4-yl)glycerol 3-phosphate → H2O + 3-(Imidazol-4-yl)-2-oxopropyl phosphate  (cytosol)
   Genes: Eggerthella_lenta_DSM11863.CDS.2657 or Eggerthella_lenta_DSM11863.CDS.2657_CDS

7. Histidinol-phosphate aminotransferase (EC 2.6.1.9)
   2-Oxoglutarate + L-Histidinol phosphate ⇌ L-glutamate + 3-(Imidazol-4-yl)-2-oxopropyl phosphate  (cytosol)
   Genes: (Eggerthella_lenta_DSM11863.CDS.2659_CDS or Eggerthella_lenta_DSM11863.CDS.2659) and unknown gene

8. formimidoylglutamase, EC 3.5.3.8
   N-Formimidoyl-L-glutamate + H2O + H+ → Formamide + L-glutamate  (cytosol)
   Genes: Eggerthella_lenta_DSM11863.CDS.53_CDS or Eggerthella_lenta_DSM11863.CDS.53

9. histidinol-phosphatase, EC 3.1.3.15
   H2O + L-Histidinol phosphate → L-Histidinol + phosphate  (cytosol)
   Genes: Eggerthella_lenta_DSM11863.CDS.872_CDS or Eggerthella_lenta_DSM11863.CDS.872

10. histidinol dehydrogenase, EC 1.1.1.23
   H2O + L-Histidinol + 2 NAD+ → 3 H+ + L-histidine + 2 NADH  (cytosol)
   Genes: Eggerthella_lenta_DSM11863.CDS.2660_CDS or Eggerthella_lenta_DSM11863.CDS.2660

11. Histidine Decarboxylase, EC 4.1.1.22, 4.1.1.28
   H+ + L-histidine → CO2 + Histamine  (cytosol)
   Genes: Eggerthella_lenta_DSM11863.CDS.2066 or Eggerthella_lenta_DSM11863.CDS.2066_CDS

12. L-histidinol:NAD+ oxidoreductase
   L-Histidinol + NAD+ ⇌ H+ + L-Histidinal + NADH  (cytosol)
   Genes: (Eggerthella_lenta_DSM11863.CDS.2660_CDS or Eggerthella_lenta_DSM11863.CDS.2660) or (Eggerthella_lenta_DSM11863.CDS.2660_CDS or Eggerthella_lenta_DSM11863.CDS.2660)

13. L-histidinal:NAD+ oxidoreductase
   H2O + L-Histidinal + NAD+ → 2 H+ + L-histidine + NADH  (cytosol)
   Genes: (Eggerthella_lenta_DSM11863.CDS.2660 or Eggerthella_lenta_DSM11863.CDS.2660_CDS) or (Eggerthella_lenta_DSM11863.CDS.2660 or Eggerthella_lenta_DSM11863.CDS.2660_CDS)

14. Imidazole Acetaldeyde Dehydrogenase, EC 1.2.1.3
   H2O + imidazole-4-acetaldehyde + NAD+ → 2 H+ + imidazol-4-ylacetate + NADH  (cytosol)
   Genes: Eggerthella_lenta_DSM11863.CDS.3034_CDS or Eggerthella_lenta_DSM11863.CDS.3034

15. iad[c] amidohydrolase, EC 3.5.1.4
   H2O + Indole-3-acetamide → indole-3-acetate + Ammonium  (cytosol)
   Genes: Eggerthella_lenta_DSM11863.CDS.2002 or Eggerthella_lenta_DSM11863.CDS.2002_CDS

16. N-Formyl-L-aspartate amidohydrolase
   H2O + N-Formyl-L-aspartate ⇌ L-aspartate + Formate  (cytosol)
   Genes: Eggerthella_lenta_DSM11863.CDS.3275 or Eggerthella_lenta_DSM11863.CDS.1605_CDS or Eggerthella_lenta_DSM11863.CDS.1605 or Eggerthella_lenta_DSM11863.CDS.3275_CDS

Genes: Eggerthella_lenta_DSM11863.CDS.2661, Eggerthella_lenta_DSM11863.CDS.2661_CDS, Eggerthella_lenta_DSM11863.CDS.53_CDS, Eggerthella_lenta_DSM11863.CDS.53, Eggerthella_lenta_DSM11863.CDS.2066, Eggerthella_lenta_DSM11863.CDS.2066_CDS, Eggerthella_lenta_DSM11863.CDS.2660_CDS, Eggerthella_lenta_DSM11863.CDS.2660, Eggerthella_lenta_DSM11863.CDS.872_CDS, Eggerthella_lenta_DSM11863.CDS.872, Eggerthella_lenta_DSM11863.CDS.2659_CDS, Eggerthella_lenta_DSM11863.CDS.2659, Eggerthella_lenta_DSM11863.CDS.2656_CDS, Eggerthella_lenta_DSM11863.CDS.2656, Eggerthella_lenta_DSM11863.CDS.2654_CDS, Eggerthella_lenta_DSM11863.CDS.2654, Eggerthella_lenta_DSM11863.CDS.2657, Eggerthella_lenta_DSM11863.CDS.2657_CDS, Eggerthella_lenta_DSM11863.CDS.3034_CDS, Eggerthella_lenta_DSM11863.CDS.3034, Eggerthella_lenta_DSM11863.CDS.2002, Eggerthella_lenta_DSM11863.CDS.2002_CDS, Eggerthella_lenta_DSM11863.CDS.3275, Eggerthella_lenta_DSM11863.CDS.1605_CDS, Eggerthella_lenta_DSM11863.CDS.1605, Eggerthella_lenta_DSM11863.CDS.3275_CDS, Eggerthella_lenta_DSM11863.CDS.2653_CDS, Eggerthella_lenta_DSM11863.CDS.2653, Eggerthella_lenta_DSM11863.CDS.40_CDS, Eggerthella_lenta_DSM11863.CDS.40, Eggerthella_lenta_DSM11863.CDS.2655, Eggerthella_lenta_DSM11863.CDS.2655_CDS